Guanine degradation in Albidovulum inexpectatum

Class: Purine metabolism. Proteins placed by automatic annotation (unreviewed entries).

Sub-pathway: xanthine from guanine
Step 1 of 1: guanine deaminase (EC 3.5.4.3). Genes: LV82_02128 (A0A2S5JFK4)
  guanine + H2O + H(+) = xanthine + NH4(+) [RHEA:14665]
